L-methionine biosynthesis via de novo pathway in Trabulsiella guamensis ATCC 49490

Class: Amino-acid biosynthesis. Proteins placed by automatic annotation (unreviewed entries).

Sub-pathway: L-homoserine from L-aspartate
Step 1 of 3: aspartate kinase (EC 2.7.2.4). Genes: GTGU_02967 (A0A085A588)
  L-aspartate + ATP = 4-phospho-L-aspartate + ADP [RHEA:23776]
Step 1 of 3: aspartate kinase (EC 2.7.2.4); homoserine dehydrogenase (EC 1.1.1.3). Genes: metL (GTGU_03630, A0A084ZU29), thrA (GTGU_01726, A0A085AC20)
  L-aspartate + ATP = 4-phospho-L-aspartate + ADP [RHEA:23776]
  L-homoserine + NAD(+) = L-aspartate 4-semialdehyde + NADH + H(+) [RHEA:15757]
  L-homoserine + NADP(+) = L-aspartate 4-semialdehyde + NADPH + H(+) [RHEA:15761]
Step 2 of 3: aspartate-semialdehyde dehydrogenase (EC 1.2.1.11). Genes: asd (GTGU_03129, A0A085A3H1)
  L-aspartate 4-semialdehyde + phosphate + NADP(+) = 4-phospho-L-aspartate + NADPH + H(+) [RHEA:24284]

Sub-pathway: L-methionine from L-homocysteine (MetE route)
Step 1 of 1: 5-methyltetrahydropteroyltriglutamate--homocysteine S-methyltransferase (EC 2.1.1.14). Genes: metE (GTGU_03723, A0A084ZTT3)
  5-methyltetrahydropteroyltri-L-glutamate + L-homocysteine = tetrahydropteroyltri-L-glutamate + L-methionine [RHEA:21196]

Sub-pathway: L-methionine from L-homocysteine (MetH route)
Step 1 of 1: methionine synthase (EC 2.1.1.13). Genes: metH (GTGU_02974, A0A085A595)
  (6S)-5-methyl-5,6,7,8-tetrahydrofolate + L-homocysteine = (6S)-5,6,7,8-tetrahydrofolate + L-methionine [RHEA:11172]

Sub-pathway: O-succinyl-L-homoserine from L-homoserine
Step 1 of 1: homoserine O-succinyltransferase (EC 2.3.1.46). Genes: metA (GTGU_02982, A0A085A5A3)
  L-homoserine + succinyl-CoA = O-succinyl-L-homoserine + CoA [RHEA:22008]
